Organism: Rhodanobacter thiooxydans. Proteins placed by automatic annotation (unreviewed entries).

Sub-pathway: ppGpp from GDP
Step 1 of 1: guanosine-3',5'-bis(diphosphate) 3'-diphosphatase (EC 3.1.7.2). Genes: RHOFW104T7_01005 (A0A154QDS4)
  guanosine 3',5'-bis(diphosphate) + H2O = GDP + diphosphate + H(+) [RHEA:14253]

Pathway: ppGpp biosynthesis (purine metabolism) in Rhodanobacter thiooxydans.
